Organism: Pan troglodytes

Receptors in cell-cell communication lists:
1. ACKR4: listed by ConnectomeDB2025; inferred from the human pair; PMID 23341447, 32480426
2. CCR10: listed by ConnectomeDB2025; inferred from the human pair; PMID 10706668
3. CCR7: listed by ConnectomeDB2025; inferred from the human pair; PMID 11970971, 22221265, 9507024, 9585422
4. CXCR3: listed by ConnectomeDB2025; inferred from the human pair; PMID 10556837, 11225989, 9653165

Ligand: CCL21